A KEGG organism pathway
Organism: Phalacrocorax aristotelis (European shag) (Eukaryotes > Animals > Birds > other Neoaves)
Genes are placed on KEGG's reference pathway by orthology. The organism may not use every step.
Only part of this genome's gene assignments is listed here.

[Interactions and regulation (reference wiring, genes placed by orthology)]
* L-Noradrenaline activates ADRB1 and ADRB2.
* ADRB1 activates GNAS.
* GNAS activates ADCY1 group (ADCY1, ADCY2, ADCY3, ADCY5, ADCY6, ADCY7, ADCY8, ADCY9).
* ADCY1 group activates RAPGEF3/RAPGEF4.
* RAPGEF3/RAPGEF4 activates MAPK11 group (MAPK11, MAPK12, MAPK13, MAPK14).
* ADRB2 activates GNAS and GNAI1/GNAI2/GNAI3.
* GNAI1/GNAI2/GNAI3 activates MAPK1 and PIK3CG/PIK3R6/PIK3R5.
* PIK3CG/PIK3R6/PIK3R5 activates AKT2/AKT3/AKT1.
* L-Adrenaline activates ADRB1 and ADRB2.
* Isoproterenol activates ADRB1 and ADRB2.
* KCNK2 binds POPDC2/POPDC3.
* 3',5'-Cyclic AMP activates PRKACB and POPDC2/POPDC3.
* PRKACB activates ATP1B3 group (ATP1B3, ATP1B1, ATP1B4, FXYD2), SLC9A1, KCNQ1/KCNE1/142065609 [KCNQ1], ATP2B1/ATP2B2/ATP2B4, SLC8A1/SLC8A3, SCN1B/SCN4B/142052361 [SCN5A], CACNA1C group (CACNA1C, CACNA1D, CACNA1F, CACNA2D1, CACNA2D2, CACNA2D3, CACNG1, CACNG3, CACNG4, CACNG5), RYR2, 142051145 [TNNI3], PLN, PPP1R1A and CREB1 group (CREB1, ATF2, ATF4, CREB3L4, CREB3L3, CREB3, CREB3L1, CREB3L2, CREB5) by phosphorylation.
* 142051145 [TNNI3] binds TPM1 group (TPM1, TPM2, TPM4, 142048449 [TPM3]).
* TPM1 group binds ACTC1/142057996 [ACTC1].
* ACTC1/142057996 [ACTC1] binds MYL2/MYL3/MYL4.
* PLN binds ATP2A2/ATP2A3.
* PPP1R1A inhibits PPP1CB/PPP1CA/PPP1CC.
* PPP1CB/PPP1CA/PPP1CC activates PLN by dephosphorylation.
* PPP2CB group (PPP2CB, PPP2CA, PPP2R2C, PPP2R2B, PPP2R2D, PPP2R2A, PPP2R3B, PPP2R3A, PPP2R3C, PPP2R5D, PPP2R5A, PPP2R5C, PPP2R5E) inhibits CACNA1C group and RYR2 by dephosphorylation.
* Calcium cation activates CALM2 group (CALM2, CALML4, CALM1, 142048795 [CALM], 142051932 [CALM]) and RYR2.
* CALM2 group activates CAMK2D group (CAMK2D, CAMK2A, CAMK2G, CAMK2B).
* CAMK2D group activates SCN1B/SCN4B/142052361 [SCN5A], CACNA1C group and RYR2 by phosphorylation.
* PPP1CB/PPP1CA/PPP1CC inhibits CACNA1C group and RYR2 by dephosphorylation.
* TNNT2 binds 142051145 [TNNI3].
* TNNT2 dissociates from ACTC1/142057996 [ACTC1].
* PPP2CB group inhibits PPP1R1A by dephosphorylation.
* L-Noradrenaline activates ADRA1A/ADRA1B/ADRA1D.
* ADRA1A/ADRA1B/ADRA1D activates 142050120 [GNAQ].
* 142050120 [GNAQ] activates PLCB1/PLCB4/PLCB2.
* PLCB1/PLCB4/PLCB2 activates Diacylglycerol and D-myo-Inositol 1,4,5-trisphosphate.
* Diacylglycerol activates PRKCA.
* PRKCA activates PPP1R1A by phosphorylation.
* PRKCA activates MAPK1.
* L-Adrenaline activates ADRA1A/ADRA1B/ADRA1D.
* AGT activates AGTR1/AGTR2.
* AGTR1/AGTR2 activates 142050120 [GNAQ].
* PPP2CB group inhibits 142051145 [TNNI3] by dephosphorylation.
* Calcium cation activates PRKCA.

[Genes]
* FXYD2 (142067527): sodium/potassium-transporting ATPase subunit gamma (FXYD domain-containing ion transport regulator 2) [K01538]
* ATP1B3 (142059772): sodium/potassium-transporting ATPase subunit beta [K01540]
* ATP1B1 (142062849): sodium/potassium-transporting ATPase subunit beta [K01540]
* ATP1B4 (142063408): sodium/potassium-transporting ATPase subunit beta [K01540]
* BCL2 (142053086): apoptosis regulator Bcl-2 [K02161]
* 142048795: calmodulin [K02183]
* 142051932: calmodulin [K02183]
* CALM2 (142055312): calmodulin [K02183]
* CALML4 (142060510): calmodulin [K02183]
* CALM1 (142061962): calmodulin [K02183]
* PRKCA (142065433): classical protein kinase C alpha type [K02677; EC 2.7.11.13]
* ADRA1A (142068244): adrenergic receptor alpha-1A [K04135]
* ADRA1B (142061256): adrenergic receptor alpha-1B [K04136]
* ADRA1D (142056775): adrenergic receptor alpha-1D [K04137]
* ADRB1 (142063596): adrenergic receptor beta-1 [K04141]
* ADRB2 (142061233): adrenergic receptor beta-2 [K04142]
* AGTR1 (142059795): angiotensin II receptor type 1 [K04166]
* AGTR2 (142063105): angiotensin II receptor type 2 [K04167]
* PRKACB (142059302): protein kinase A [K04345; EC 2.7.11.11]
* RAPGEF4 (142057452): Rap guanine nucleotide exchange factor 4 [K04351]
* PPP2R2C (142056674): serine/threonine-protein phosphatase 2A regulatory subunit B [K04354]
* PPP2R2B (142061665): serine/threonine-protein phosphatase 2A regulatory subunit B [K04354]
* PPP2R2D (142063754): serine/threonine-protein phosphatase 2A regulatory subunit B [K04354]
* PPP2R2A (142068221): serine/threonine-protein phosphatase 2A regulatory subunit B [K04354]
* MAPK1 (142065014): mitogen-activated protein kinase 1/3 [K04371; EC 2.7.11.24]
* ATF4 (142049708): cyclic AMP-dependent transcription factor ATF-4 [K04374]
* PPP2CB (142055969): serine/threonine-protein phosphatase 2A catalytic subunit [K04382; EC 3.1.3.16]
* PPP2CA (142061607): serine/threonine-protein phosphatase 2A catalytic subunit [K04382; EC 3.1.3.16]
* MAPK11 (142051760): p38 MAP kinase [K04441; EC 2.7.11.24]
* MAPK12 (142051761): p38 MAP kinase [K04441; EC 2.7.11.24]
* MAPK13 (142067014): p38 MAP kinase [K04441; EC 2.7.11.24]
* MAPK14 (142067015): p38 MAP kinase [K04441; EC 2.7.11.24]
* ATF2 (142057463): cyclic AMP-dependent transcription factor ATF-2 [K04450]
* AKT2 (142049032): RAC serine/threonine-protein kinase [K04456; EC 2.7.11.1]
* AKT3 (142055430): RAC serine/threonine-protein kinase [K04456; EC 2.7.11.1]
* AKT1 (142062095): RAC serine/threonine-protein kinase [K04456; EC 2.7.11.1]
* CAMK2D (142055992): calcium/calmodulin-dependent protein kinase (CaM kinase) II [K04515; EC 2.7.11.17]
* CAMK2A (142061530): calcium/calmodulin-dependent protein kinase (CaM kinase) II [K04515; EC 2.7.11.17]
* CAMK2G (142064446): calcium/calmodulin-dependent protein kinase (CaM kinase) II [K04515; EC 2.7.11.17]
* CAMK2B (142068163): calcium/calmodulin-dependent protein kinase (CaM kinase) II [K04515; EC 2.7.11.17]
* GNAI1 (142051854): guanine nucleotide-binding protein G(i) subunit alpha [K04630]
* GNAI2 (142058669): guanine nucleotide-binding protein G(i) subunit alpha [K04630]
* GNAI3 (142067068): guanine nucleotide-binding protein G(i) subunit alpha [K04630]
* GNAS (142064145): guanine nucleotide-binding protein G(s) subunit alpha [K04632]
* 142050120: guanine nucleotide-binding protein G(q) subunit alpha [K04634]
* 142052361: voltage-gated sodium channel type V alpha [K04838]
* SCN1B (142050877): voltage-gated sodium channel type I beta [K04845]
* SCN4B (142067540): voltage-gated sodium channel type IV beta [K04848]
* CACNA1C (142067249): voltage-dependent calcium channel L type alpha-1C [K04850]
* CACNA1D (142058635): voltage-dependent calcium channel L type alpha-1D [K04851]
* CACNA1F (142051350): voltage-dependent calcium channel L type alpha-1F [K04853]
* CACNA2D1 (142051861): voltage-dependent calcium channel alpha-2/delta-1 [K04858]
* CACNA2D2 (142058724): voltage-dependent calcium channel alpha-2/delta-2 [K04859]
* CACNA2D3 (142058631): voltage-dependent calcium channel alpha-2/delta-3 [K04860]
* CACNG1 (142065295): voltage-dependent calcium channel gamma-1 [K04866]
* CACNG3 (142062347): voltage-dependent calcium channel gamma-3 [K04868]
* CACNG4 (142065273): voltage-dependent calcium channel gamma-4 [K04869]
* CACNG5 (142065276): voltage-dependent calcium channel gamma-5 [K04870]
* KCNE1 (142060349): potassium voltage-gated channel Isk-related subfamily E member 1 [K04894]
* KCNK2 (142055679): potassium channel subfamily K member 2 [K04913]
* KCNQ1 (142057820): potassium voltage-gated channel KQT-like subfamily member 1 [K04926]
* 142065609: potassium voltage-gated channel KQT-like subfamily member 1 [K04926]
* RYR2 (142055686): ryanodine receptor 2 [K04962]
* SLC9A1 (142066744): solute carrier family 9 (sodium/hydrogen exchanger), member 1 [K05742]
* SLC8A1 (142055061): solute carrier family 8 (sodium/calcium exchanger) [K05849]
* SLC8A3 (142062790): solute carrier family 8 (sodium/calcium exchanger) [K05849]
* ATP2B1 (142051526): P-type Ca2+ transporter type 2B [K05850; EC 7.2.2.10]
* ATP2B2 (142058784): P-type Ca2+ transporter type 2B [K05850; EC 7.2.2.10]
* ATP2B4 (142067336): P-type Ca2+ transporter type 2B [K05850; EC 7.2.2.10]
* PLN (142054678): phospholamban [K05852]
* ATP2A2 (142064972): P-type Ca2+ transporter type 2A [K05853; EC 7.2.2.10]
* ATP2A3 (142066325): P-type Ca2+ transporter type 2A [K05853; EC 7.2.2.10]
* PLCB1 (142054956): phosphatidylinositol phospholipase C, beta [K05858; EC 3.1.4.11]
* PLCB4 (142054958): phosphatidylinositol phospholipase C, beta [K05858; EC 3.1.4.11]
* PLCB2 (142058107): phosphatidylinositol phospholipase C, beta [K05858; EC 3.1.4.11]
* CREB1 (142057536): cyclic AMP-responsive element-binding protein 1 [K05870]
* PPP1CB (142055313): serine/threonine-protein phosphatase PP1 catalytic subunit [K06269; EC 3.1.3.16]
* PPP1CA (142058066): serine/threonine-protein phosphatase PP1 catalytic subunit [K06269; EC 3.1.3.16]
* PPP1CC (142064712): serine/threonine-protein phosphatase PP1 catalytic subunit [K06269; EC 3.1.3.16]
* RAPGEF3 (142048587): Rap guanine nucleotide exchange factor 3 [K08014]
* ADCY1 (142052919): adenylate cyclase 1 [K08041; EC 4.6.1.1]
* ADCY2 (142053140): adenylate cyclase 2 [K08042; EC 4.6.1.1]
* ADCY3 (142054227): adenylate cyclase 3 [K08043; EC 4.6.1.1]
* ADCY5 (142057287): adenylate cyclase 5 [K08045; EC 4.6.1.1]
* ADCY6 (142048634): adenylate cyclase 6 [K08046; EC 4.6.1.1]
* ADCY7 (142061053): adenylate cyclase 7 [K08047; EC 4.6.1.1]
* ADCY8 (142053761): adenylate cyclase 8 [K08048; EC 4.6.1.1]
* ADCY9 (142062879): adenylate cyclase 9 [K08049; EC 4.6.1.1]
* PPP1R1A (142048639): protein phosphatase 1 regulatory subunit 1A [K08050]
* CREB5 (142052685): cyclic AMP-responsive element-binding protein 5 [K09047]
* CREB3L4 (142048497): cyclic AMP-responsive element-binding protein 3 [K09048]
* CREB3L3 (142049600): cyclic AMP-responsive element-binding protein 3 [K09048]
* CREB3 (142050302): cyclic AMP-responsive element-binding protein 3 [K09048]
* CREB3L1 (142062698): cyclic AMP-responsive element-binding protein 3 [K09048]
* CREB3L2 (142067929): cyclic AMP-responsive element-binding protein 3 [K09048]
* 142048449: tropomyosin 3 [K09290]
* TPM2 (142050301): tropomyosin 3 [K09290]
* AGT (142055506): angiotensinogen [K09821]
* MYL2 (142064680): myosin regulatory light chain 2 [K10351]
* TPM1 (142060225): tropomyosin 1 [K10373]
* TPM4 (142049766): tropomyosin 4 [K10375]
* PPP2R3B (142057724): serine/threonine-protein phosphatase 2A regulatory subunit B'' [K11583]
* PPP2R3A (142060002): serine/threonine-protein phosphatase 2A regulatory subunit B'' [K11583]
* PPP2R3C (142061836): serine/threonine-protein phosphatase 2A regulatory subunit B'' [K11583]
* PPP2R5D (142055084): serine/threonine-protein phosphatase 2A regulatory subunit B' [K11584]
* PPP2R5A (142055244): serine/threonine-protein phosphatase 2A regulatory subunit B' [K11584]
* PPP2R5C (142062044): serine/threonine-protein phosphatase 2A regulatory subunit B' [K11584]
* PPP2R5E (142062119): serine/threonine-protein phosphatase 2A regulatory subunit B' [K11584]
* 142051145: troponin I, cardiac muscle [K12044]
* TNNT2 (142067095): troponin T, cardiac muscle [K12045]
* 142057996: actin, alpha cardiac muscle [K12314]
* ACTC1 (142061801): actin, alpha cardiac muscle [K12314]
* MYL3 (142052282): myosin light chain 3 [K12749]
* MYL4 (142068036): myosin light chain 4 [K12750]
* PIK3CG (142051814): phosphatidylinositol-4,5-bisphosphate 3-kinase catalytic subunit gamma [K21289; EC 2.7.1.153]
* PIK3R6 (142065155): phosphoinositide-3-kinase regulatory subunit 5/6 [K21290]
* PIK3R5 (142065282): phosphoinositide-3-kinase regulatory subunit 5/6 [K21290]
* POPDC2 (142063397): popeye domain-containing protein 2 [K26206]
* POPDC3 (142054597): popeye domain-containing protein 3 [K26207]

The pathway described above: Adrenergic signaling in cardiomyocytes - Phalacrocorax aristotelis (European shag)
KEGG pathway parx04261
Class: Organismal Systems > Circulatory system

Cardiac myocytes express at least six subtypes of adrenergic receptor (AR) which include three subtypes of beta-AR (beta-1, beta-2, beta-3) and three subtypes of the alpha-1-AR (alpha-1A, alpha-1B, and alpha-1C). In the human heart the beta-1-AR is the pre- dominate receptor. Acute sympathetic stimulation of cardiac beta-1-ARs induces positive inotropic and chronotropic effects, the most effective mechanism to acutely increase output of the heart, by coupling to Gs, formation of cAMP by adenylyl cyclase (AC), and PKA- dependent phosphorylation of various target proteins (e.g., ryanodine receptor [RyR]; phospholamban [PLB], troponin I [TnI], and the L-type Ca2+ channel [LTCC]). Chronic beta-1-AR stimulation is detrimental and induces cardiomyocyte hypertrophy and apoptosis. beta-2-AR coupled to Gs exerts a proapoptotic action as well as beta-1-AR, while beta-2-AR coupled to Gi exerts an antiapoptotic action.
